# Cytoskeleton organisation > microfilament network > actin polymerisation > actin-depolymerizing factor (ADF)

Organism: Triticum aestivum
Source: MapMan bin assignment (PLAZA 5.0)

Genes assigned to this bin (25):
- LOC123041207 (actin-depolymerizing factor 9)
- LOC123046375 (actin-depolymerizing factor 6)
- LOC123049200 (actin-depolymerizing factor 9)
- LOC123085193 (actin-depolymerizing factor 5)
- LOC123091391 (actin-depolymerizing factor 10)
- LOC123092796 (actin-depolymerizing factor 5)
- LOC123098092 (actin-depolymerizing factor 5)
- LOC123105253 (actin-depolymerizing factor 2)
- LOC123105662 (actin-depolymerizing factor 3)
- LOC123105663 (actin-depolymerizing factor 4)
- LOC123113980 (actin-depolymerizing factor 3)
- LOC123113983 (actin-depolymerizing factor 3)
- LOC123123483 (actin-depolymerizing factor 3)
- LOC123123487 (actin-depolymerizing factor 3)
- LOC123123490 (actin-depolymerizing factor 4)
- LOC123124068 (actin-depolymerizing factor 10)
- LOC123127927 (actin-depolymerizing factor 1)
- LOC123145018 (actin-depolymerizing factor 1)
- LOC123185208 (actin-depolymerizing factor 9)
- LOC543245 (actin-depolymerizing factor 3)
- TraesCS1D03G0478400
- TraesCS2A03G0985300
- TraesCS2D03G0923700
- TraesCS5D03G0934700
- TraesCS6B03G0804700

Identifier: 20.2.2.8
Parent bin: Cytoskeleton organisation > microfilament network > actin polymerisation
